Glutamate degradation

Organism: Corchorus olitorius
Source: Plant Reactome R-COL-1119458; GO: GABA shunt (GO:0006540)

Inferred computationally, by protein orthology, from the curated rice pathway; names of forms and residue numbers follow that pathway's proteins.

Part of: Amino acid catabolism

Steps (the source gives no order):

(1) Formation of GABA
L-Glu → CO2 + GABA
Location: cytosol
Enzyme or catalyst: Homologues of Glutamate decarboxylase, glutamate decarboxylase activity (EC 4.1.1.15)
Where:
  L-Glu = L-glutamate(1-)
  GABA = gamma-aminobutyric acid zwitterion
  Homologues of Glutamate decarboxylase = any of A0A1R3HQV1, A0A1R3GWS6, A0A1R3J3H5

(2) Formation of succinate
H2O + NAD+ [mitochondrial matrix] + SUCCSA [mitochondrial matrix] → SUCCA [mitochondrial matrix] + NADH [mitochondrial matrix]
Enzyme or catalyst: A0A1R3I5P2 [mitochondrion], succinate-semialdehyde dehydrogenase (NAD+) activity (EC 1.2.1.24)
Where:
  SUCCSA = 4-oxobutanoate
  SUCCA = succinate(2-)

Genes (4): A0A1R3GWS6, A0A1R3HQV1, A0A1R3I5P2, A0A1R3J3H5